Glycolysis in Capsulimonas corticalis AX-7

Genome GCF_003574315.2 (Other_Bacteria); 13 of 18 orthologous groups present.

- Pgi, Glucose-6-phosphate isomerase (COG0166; EC 5.3.1.9): D5261_RS24010 (WP_119319596.1, 452 aa)
- PfkA, 6-phosphofructokinase, ATP- or PPi-dependent (COG0205; EC 2.7.1.11;EC 2.7.1.90): D5261_RS23850 (WP_119319620.1, 346 aa)
- RbsK, 6-phosphofructokinase, ribokinase family (COG0524; EC 2.7.1.11): D5261_RS11460 (WP_119323639.1, 394 aa), D5261_RS15260 (WP_119320466.1, 316 aa), D5261_RS19620 (WP_119324134.1, 314 aa)
- Fba, Fructose bisphosphate aldolase, class II (COG0191; EC 4.1.2.13): D5261_RS10780 (WP_119323513.1, 319 aa)
- Fba1, Fructose bisphosphate aldolase, class I (COG3588; EC 4.1.2.13): D5261_RS14830 (WP_119320546.1, 343 aa)
- FbaB, Fructose bisphosphate aldolase, class IA (COG1830; EC 4.1.2.13): D5261_RS11450 (WP_119323637.1, 280 aa)
- TpiA, Triosephosphate isomerase (COG0149; EC 5.3.1.1): D5261_RS25190 (WP_119319383.1, 268 aa)
- GapA, Glyceraldehyde-3-phosphate dehydrogenase (COG0057; EC 1.2.1.12): D5261_RS10935 (WP_119323544.1, 336 aa), D5261_RS11435 (WP_119323634.1, 337 aa)
- Pgk, 3-phosphoglycerate kinase (COG0126; EC 2.7.2.3): D5261_RS11510 (WP_119321176.1, 398 aa)
- GpmA, Phosphoglycerate mutase, BPG-dependent (COG0588; EC 5.4.2.11): D5261_RS06675 (WP_119324487.1, 207 aa)
- ApgM, Phosphoglycerate mutase, BPG-independent, archaeal type (COG3635; EC 5.4.2.12): D5261_RS29805 (WP_119322820.1, 396 aa)
- Eno, Enolase (COG0148; EC 4.2.1.11): D5261_RS15870 (WP_119320350.1, 429 aa)
- PykF, Pyruvate kinase (COG0469; EC 2.7.1.40): D5261_RS17630 (WP_119322292.1, 480 aa)
Not found in this genome: Glk (COG0837), Hxk (COG5026), OxdD (COG2140), Pfk2 (COG4809), GpmI (COG0696)
